1,4-dihydroxy-2-naphthoate biosynthesis in Pseudaquabacterium pictum

Class: Quinol/quinone metabolism. Proteins placed by automatic annotation (unreviewed entries).

Sub-pathway: 1,4-dihydroxy-2-naphthoate from chorismate
Step 6 of 7: 1,4-dihydroxy-2-naphthoyl-CoA synthase (EC 4.1.3.36). Genes: menB (AQPW35_18610, A0A480APR6)
  2-succinylbenzoyl-CoA + H(+) = 1,4-dihydroxy-2-naphthoyl-CoA + H2O [RHEA:26562]
